A KEGG organism pathway
Organism: Leptolyngbya sp. NIES-3755 (Prokaryotes > Bacteria > Cyanobacteriota > Leptolyngbya)
Derived from the reference map by orthology, which does not show that the pathway is active here.

Genes
* LEP3755_05790: hypothetical protein [K03666]
* LEP3755_39930: anthranilate synthase, component I [K01657; EC 4.1.3.27]
* LEP3755_46810: aminodeoxychorismate synthase, glutamine amidotransferase subunit [K01658; EC 4.1.3.27]
* LEP3755_12730: phenazine biosynthesis protein PhzF family protein [K06998; EC 5.3.3.17]
* LEP3755_37540: hypothetical protein [K02055]
* LEP3755_03730: Long-chain-fatty-acid--CoA ligase [K01897; EC 6.2.1.3]
* LEP3755_29190: AMP-dependent synthetase/ligase [K01897; EC 6.2.1.3]
* LEP3755_19970: transcriptional regulator, Crp/Fnr family [K10914]
* LEP3755_27170: cyclic nucleotide-binding protein [K10914]
* LEP3755_40470: cyclic nucleotide-binding protein [K10914]
* LEP3755_10090: riboflavin biosynthesis protein RibD [K11752; EC 3.5.4.26, 1.1.1.193]
* LEP3755_31310: extracellular solute-binding protein, family 5 [K02035]
* LEP3755_57500: extracellular solute-binding protein, family 5 [K02035]
* LEP3755_57510: ABC-type transporter, periplasmic subunit [K02035]
* LEP3755_20920: extracellular solute-binding protein [K02035]
* LEP3755_01890: ABC-type transporter, periplasmic subunit [K02035]
* LEP3755_40250: binding-protein-dependent transport systems inner membrane component [K02033]
* LEP3755_20930: putative ABC transporter, permease protein [K02033]
* LEP3755_29940: ABC-type transporter, integral membrane subunit [K02033]
* LEP3755_10580: binding-protein-dependent transporters inner membrane component [K02033]
* LEP3755_20940: ABC-type transporter, integral membrane subunit [K02034]
* LEP3755_29950: ABC-type transporter, integral membrane subunit [K02034]
* LEP3755_11240: binding-protein-dependent transport systems inner membrane component [K02034]
* LEP3755_50630: ABC transporter, permease protein [K02034]
* LEP3755_02020: ABC transporter-like protein [K02031]
* LEP3755_43580: nickel import ATP-binding protein NikD, putative [K02031]
* LEP3755_34990: YidC/Oxa1 family lipolytic protein [K03217]
* LEP3755_12890: subtilisin-like serine protease [K14645; EC 3.4.21.-]
* LEP3755_54080: preprotein translocase subunit SecE [K03073]
* LEP3755_29760: hypothetical protein ycf47 [K03075]
* LEP3755_13400: preprotein translocase SecY [K03076]
* LEP3755_49040: preprotein translocase subunit secA [K03070; EC 7.4.2.8]
* LEP3755_14910: signal recognition particle-docking protein FtsY [K03110]
* LEP3755_03000: signal recognition particle protein [K03106; EC 3.6.5.4]

This pathway is Quorum sensing - Leptolyngbya sp. NIES-3755.
KEGG pathway len02024
Class: Cellular Processes > Cellular community - prokaryotes

Quorum sensing (QS) is a regulatory system that allows bacteria to share information about cell density and adjust gene expression accordingly. All QS bacteria produce and release chemical signal molecules called autoinducers (AIs) that increase in concentration as a function of cell density. The most commonly studied AIs belong to one of the following three categories: acylated homoserine lactones, also referred to as AI-1, used by Gram-negative bacteria; peptide signals, used by Gram-positive bacteria; and AI-2, used by both Gram-negative and Gram-positive bacteria. QS can be divided into at least 4 steps: production of AIs by the bacterial cell; release of AIs, either actively or passively, into the surrounding environment; recognition of AIs by specific receptors; and leading to changes in gene regulation once they exceed a threshold concentration. The processes controlled by QS include virulence, competence, conjugation, antibiotic production, motility, sporulation, and biofilm formation.
